Pathway: Glycerolipid metabolism - Brevundimonas naejangsanensis
KEGG pathway bne00561
Organism: Brevundimonas naejangsanensis (Prokaryotes > Bacteria > Alphaproteobacteria > Brevundimonas)
Derived from the reference map by orthology, which does not show that the pathway is active here.
Class: Metabolism > Lipid metabolism

Reactions:
- 1-Acyl-sn-glycerol 3-phosphate => Phosphatidate. Phosphatidate + CoA <=> 1-Acyl-sn-glycerol 3-phosphate + Acyl-CoA (R02241, EC 2.3.1.51). Catalysed by 1-acyl-sn-glycerol-3-phosphate acyltransferase: DA69_05155, DA69_13620.
- UDP-glucose => UDP-6-sulfoquinovose. UDP-glucose + Sulfite <=> UDP-6-sulfoquinovose + H2O (R05775, EC 3.13.1.1). Catalysed by UDP-sulfoquinovose synthase: DA69_13060.
- Glycerol => sn-Glycerol 3-phosphate. ATP + Glycerol <=> ADP + sn-Glycerol 3-phosphate (R00847, EC 2.7.1.30). Catalysed by glycerol kinase: DA69_12570.
- Acyl phosphate + sn-Glycerol 3-phosphate => 1-Acyl-sn-glycerol 3-phosphate. Acyl phosphate + sn-Glycerol 3-phosphate <=> 1-Acyl-sn-glycerol 3-phosphate + Orthophosphate (R12241, EC 2.3.1.275). Catalysed by acyl phosphate:glycerol-3-phosphate acyltransferase: DA69_05185.
- 1,2-Diacyl-sn-glycerol => 1,2-Diacyl-3-alpha-D-glucosyl-sn-glycerol. UDP-glucose + 1,2-Diacyl-sn-glycerol <=> UDP + 1,2-Diacyl-3-alpha-D-glucosyl-sn-glycerol (R10850, EC 2.4.1.337). Catalysed by 1,2-diacylglycerol 3-alpha-glucosyltransferase/glucuronosyltransferase: DA69_13915.
- D-Glyceraldehyde <=> D-Glycerate. D-Glyceraldehyde + NAD+ + H2O <=> D-Glycerate + NADH + H+ (R01752, EC 1.2.1.3). Catalysed by aldehyde dehydrogenase (NAD+): DA69_03120, DA69_08015.
- D-Glycerate => 3-Phospho-D-glycerate. ATP + D-Glycerate <=> ADP + 3-Phospho-D-glycerate (R01514, EC 2.7.1.31). Catalysed by D-glycerate 3-kinase: DA69_11920.
- Glycerol <=> D-Glyceraldehyde. Glycerol + NADP+ <=> D-Glyceraldehyde + NADPH + H+ (R01041, EC 1.1.1.2). Catalysed by alcohol dehydrogenase (NADP+): DA69_00295.
- Acyl-[acyl-carrier protein] => Acyl phosphate. Acyl-[acyl-carrier protein] + Orthophosphate <=> Acyl phosphate + Acyl-carrier protein (R12240, EC 2.3.1.274). Catalysed by phosphate acyltransferase: DA69_05535.
